Organism: Candidatus Pantoea soli. Proteins placed by automatic annotation (unreviewed entries).

Sub-pathway: pyridoxal 5'-phosphate from pyridoxal
Step 1 of 1: pyridoxal kinase (EC 2.7.1.35). Genes: pdxY (D8B20_07880, A0A518XC95)
  pyridoxal + ATP = pyridoxal 5'-phosphate + ADP + H(+) [RHEA:10224]

Sub-pathway: pyridoxal 5'-phosphate from pyridoxine 5'-phosphate
Step 1 of 1: pyridoxal 5'-phosphate synthase (EC 1.4.3.5). Genes: pdxH (D8B20_07870, A0A518XCK2)
  pyridoxine 5'-phosphate + O2 = pyridoxal 5'-phosphate + H2O2 [RHEA:15149]
  pyridoxamine 5'-phosphate + O2 + H2O = pyridoxal 5'-phosphate + H2O2 + NH4(+) [RHEA:15817]

Pathway: pyridoxal 5'-phosphate salvage (cofactor metabolism) in Candidatus Pantoea soli.
